# Carbon fixation pathways in prokaryotes - Eubacterium eligens
KEGG pathway eel00720
Organism: Eubacterium eligens (Prokaryotes > Bacteria > Clostridia > Lachnospira)
Genes are placed on KEGG's reference pathway by orthology. The organism may not use every step.
Class: Metabolism > Energy metabolism

[Phosphate acetyltransferase-acetate kinase pathway, acetyl-CoA => acetate (module M00579, complete in this genome)]
Step 1: Acetyl-CoA <=> Acetyl phosphate. Acetyl-CoA + Orthophosphate <=> CoA + Acetyl phosphate (R00230, EC 2.3.1.8). Catalysed by phosphate acetyltransferase: EUBELI_01065.
Step 2: Acetyl phosphate <=> Acetate. ATP + Acetate <=> ADP + Acetyl phosphate (R00315, EC 2.7.2.1). Catalysed by acetate kinase: EUBELI_01064.

[Further reactions]
* Acetyl-CoA => Malonyl-CoA. ATP + Acetyl-CoA + HCO3- <=> ADP + Orthophosphate + Malonyl-CoA (R00742, EC 6.4.1.2). Catalysed by acetyl-CoA carboxylase, biotin carboxylase subunit: EUBELI_01726; acetyl-CoA carboxylase carboxyl transferase subunit alpha: EUBELI_01724, EUBELI_20276; acetyl-CoA carboxylase carboxyl transferase subunit beta: EUBELI_01725, EUBELI_20277; acetyl-CoA carboxylase biotin carboxyl carrier protein: EUBELI_01727.
* Fumarate <=> (S)-Malate. (S)-Malate <=> Fumarate + H2O (R01082, EC 4.2.1.2). Catalysed by fumarate hydratase subunit alpha: EUBELI_00009; fumarate hydratase subunit beta: EUBELI_00010.
* Acetyl-CoA => Pyruvate. 2 Reduced ferredoxin + Acetyl-CoA + CO2 + 2 H+ <=> 2 Oxidized ferredoxin + Pyruvate + CoA (R01196, EC 1.2.7.1). Catalysed by pyruvate-ferredoxin/flavodoxin oxidoreductase: EUBELI_00741.
* Acetyl-CoA => Pyruvate. Pyruvate + CoA + Oxidized flavodoxin <=> Acetyl-CoA + CO2 + Reduced flavodoxin (R10866, EC 1.2.8.1). Catalysed by pyruvate-ferredoxin/flavodoxin oxidoreductase: EUBELI_00741.
* Pyruvate => Phosphoenolpyruvate. ATP + Pyruvate + Orthophosphate <=> AMP + Phosphoenolpyruvate + Diphosphate (R00206, EC 2.7.9.1). Catalysed by pyruvate, orthophosphate dikinase: EUBELI_01258.
* 2-Oxoglutarate => Isocitrate. Isocitrate + NADP+ <=> 2-Oxoglutarate + CO2 + NADPH + H+ (R00267, EC 1.1.1.42). Catalysed by isocitrate dehydrogenase: EUBELI_01275.
* Formate + Tetrahydrofolate => 10-Formyltetrahydrofolate. Tetrahydrofolate + Formate + ATP <=> ADP + Orthophosphate + 10-Formyltetrahydrofolate (R00943, EC 6.3.4.3). Catalysed by formate--tetrahydrofolate ligase: EUBELI_01474.
* 10-Formyltetrahydrofolate => 5,10-Methenyltetrahydrofolate. 5,10-Methenyltetrahydrofolate + H2O <=> 10-Formyltetrahydrofolate + H+ (R01655, EC 3.5.4.9). Catalysed by methylenetetrahydrofolate dehydrogenase (NADP+) / methenyltetrahydrofolate cyclohydrolase: EUBELI_00435.
* 5,10-Methenyltetrahydrofolate => 5,10-Methylenetetrahydrofolate. 5,10-Methylenetetrahydrofolate + NADP+ <=> 5,10-Methenyltetrahydrofolate + NADPH (R01220, EC 1.5.1.5). Catalysed by methylenetetrahydrofolate dehydrogenase (NADP+) / methenyltetrahydrofolate cyclohydrolase: EUBELI_00435.

[Modules complete in this genome]
* Phosphate acetyltransferase-acetate kinase pathway, acetyl-CoA => acetate (M00579)
